Organism: Dyadobacter flavalbus. Proteins placed by automatic annotation (unreviewed entries).

Sub-pathway: protoheme from protoporphyrin-IX
Step 1 of 1: protoporphyrin ferrochelatase (EC 4.98.1.1); coproporphyrin ferrochelatase (EC 4.99.1.9). Genes: hemH (FEM33_08245, A0A5M8QWC3)
  heme b + 2 H(+) = protoporphyrin IX + Fe(2+) [RHEA:22584]
  Fe-coproporphyrin III + 2 H(+) = coproporphyrin III + Fe(2+) [RHEA:49572]

Pathway: protoheme biosynthesis (porphyrin-containing compound metabolism) in Dyadobacter flavalbus.
